DNA damage response > DNA repair polymerase activities > DNA polymerase zeta heterodimer
Micromonas commoda, MapMan bin assignment (PLAZA 5.0)

Identifier: 14.2.6
Parent bin: DNA damage response > DNA repair polymerase activities
Child terms with annotated genes: DNA damage response > DNA repair polymerase activities > DNA polymerase zeta heterodimer > catalytic subunit REV3 (1)

DNA damage response > DNA repair polymerase activities > DNA polymerase zeta heterodimer > catalytic subunit REV3 (1):
- MCO12G390
